Cholesterol biosynthesis I

Organism: Oryza glaberrima
Source: Plant Reactome R-OGL-1119559; GO: obsolete cholesterol biosynthetic process via lathosterol (GO:0033490)

Inferred computationally, by protein orthology, from the curated rice pathway; names of forms and residue numbers follow that pathway's proteins.

Parent pathway: Fatty acid and lipid metabolism

Steps, following the curated links (steps without a link are placed after those that make their inputs):

Reaction 1: 4,4-dimethyl-5alpha-cholesta-8,24-dien-3-beta-ol+NAD(P)H+O2->4alpha-hydroxymethyl-4beta-methyl-5alpha-cholesta-8,24-dien-3beta-ol+NAD(P)++H2O
Reaction: 4,4-dimethyl-5alpha-cholesta-8,24-dien-3-beta-ol + NAD(P)H + O2 → 4alpha-hydroxymethyl-4beta-methyl-5alpha-cholesta-8,24-dien-3beta-ol + NAD(P)+ + H2O
Takes place in: cytosol
Where:
  NAD(P)H = any of NADH, NADPH
  NAD(P)+ = any of NAD+, NADP+
Leads to: step 2

Reaction 2: 4alpha-hydroxymethyl-4beta-methyl-5alpha-cholesta-8,24-dien-3beta-ol+NAD(P)H+O2->4alpha-formyl-4beta-methyl-5alpha-cholesta-8,24-dien-3beta-ol+NAD(P)++H2O
Reaction: 4alpha-hydroxymethyl-4beta-methyl-5alpha-cholesta-8,24-dien-3beta-ol + O2 + NAD(P)H → 4alpha-formyl-4beta-methyl-5alpha-cholesta-8,24-dien-3beta-ol + NAD(P)+ + 2 H2O
Takes place in: cytosol
Leads to: step 3

Reaction 3: 4alpha-formyl-4beta-methyl-5alpha-cholesta-8,24-dien-3beta-ol+NAD(P)H+O2->4alpha-carboxy-4beta-methyl-5alpha-cholesta-8,24-dien-3beta-ol+NAD(P)++H2O
Reaction: 4alpha-formyl-4beta-methyl-5alpha-cholesta-8,24-dien-3beta-ol + NAD(P)H + O2 → 4alpha-carboxy-4beta-methyl-5alpha-cholesta-8,24-dien-3beta-ol + NAD(P)+ + H2O
Takes place in: cytosol
Catalysed by: LOC127779539, C-4 methylsterol oxidase activity (EC 1.14.18.9)

Reaction 4: 4-alpha-methyl zymosterol+NAD(P)H+O2->4alpha-hydroxymethyl-5alpha-cholesta-8,24-dien-3beta-ol+NAD(P)++H2O
Reaction: 4-alpha-methyl zymosterol + NAD(P)H + O2 → 4alpha-hydroxymethyl-5alpha-cholesta-8,24-dien-3beta-ol + NAD(P)+ + H2O
Takes place in: cytosol
Leads to: step 5

Reaction 5: 4alpha-hydroxymethyl-5alpha-cholesta-8,24-dien-3beta-ol+NAD(P)H+O2->4alpha-formyl-5alpha-cholesta-8,24-dien-3beta-ol+NAD(P)++H2O
Reaction: 4alpha-hydroxymethyl-5alpha-cholesta-8,24-dien-3beta-ol + NAD(P)H + O2 → 4alpha-formyl-5alpha-cholesta-8,24-dien-3beta-ol + NAD(P)+ + 2 H2O
Takes place in: cytosol
Leads to: step 6

Reaction 6: 4alpha-formyl-5alpha-cholesta-8,24-dien-3beta-ol+NAD(P)H+O2->4alpha-carboxy-5alpha-cholesta-8,24-dien-3beta-ol+NAD(P)++H2O
Reaction: 4alpha-formyl-5alpha-cholesta-8,24-dien-3beta-ol + NAD(P)H + O2 → 4alpha-carboxy-5alpha-cholesta-8,24-dien-3beta-ol + NAD(P)+ + H2O
Takes place in: cytosol

Reaction 7: Farnesyl-diphosphate farnesyltransferase
Reaction: FAPP → PPi + PSQPP
Takes place in: cytosol
Catalysed by: Squalene synthase, obsolete farnesyl-diphosphate farnesyltransferase activity (EC 2.5.1.21)
Where:
  FAPP = 2-trans,6-trans-farnesyl diphosphate(3-)
  PSQPP = presqualene diphosphate
  Squalene synthase = any of LOC127780027, LOC127766854
Leads to: step 8

Reaction 8: presqualene diphosphate+NAD(P)H->squalene+NAD(P)++diphosphate
Reaction: PSQPP + NAD(P)H → SQNE + NAD(P)+ + PPi
Takes place in: cytosol
Catalysed by: Squalene synthase, obsolete farnesyl-diphosphate farnesyltransferase activity (EC 2.5.1.21)
Where:
  SQNE = squalene

Reaction 9: zymosterol->5alpha-cholesta-7,24-dien-3beta-ol
Reaction: ZSOL → 5alpha-cholesta-7,24-dien-3beta-ol
Takes place in: cytosol
Catalysed by: LOC127773406, cholestenol delta-isomerase activity (EC 5.3.3.5)
Where:
  ZSOL = zymosterol

Members (4): LOC127766854, LOC127773406, LOC127779539, LOC127780027